L-cysteine biosynthesis in Neptunomonas qingdaonensis

Class: Amino-acid biosynthesis. Proteins placed by automatic annotation (unreviewed entries).

Sub-pathway: L-cysteine from L-serine
Step 1 of 2: serine O-acetyltransferase (EC 2.3.1.30). Genes: SAMN05216175_101545 (A0A1I2MDK0)
  L-serine + acetyl-CoA = O-acetyl-L-serine + CoA [RHEA:24560]
Step 2 of 2: cysteine synthase (EC 2.5.1.47). Genes: SAMN05216175_10724 (A0A1I2RYG7), SAMN05216175_11073 (A0A1I2TIJ5)
  O-acetyl-L-serine + hydrogen sulfide = L-cysteine + acetate [RHEA:14829]
